Organism: Brassica oleracea
Source: PlantRegMap
Method: promoter motif matches that lie in conserved elements or pass the FunTFBS conservation filter

Targets with a functional binding site (FunTFBS) (73):
LOC106292731, LOC106293583, LOC106293590, LOC106293600, LOC106295306, LOC106295537, LOC106298003, LOC106298158, LOC106299572, LOC106300841, LOC106301815, LOC106301928, LOC106301935, LOC106302683, LOC106302945, LOC106303236, LOC106304311, LOC106304877, LOC106305752, LOC106305753, LOC106306112, LOC106307482, LOC106308864, LOC106309935, LOC106310492,
LOC106311345, LOC106311758, LOC106312134, LOC106312648, LOC106314124, LOC106314664, LOC106314970, LOC106316218, LOC106317061, LOC106317391, LOC106317839, LOC106318430, LOC106318752, LOC106320064, LOC106320727, LOC106320797, LOC106322482, LOC106322897, LOC106323446, LOC106323810, LOC106324734, LOC106325806, LOC106326336, LOC106327390, LOC106327570,
LOC106329162, LOC106330255, LOC106330402, LOC106331349, LOC106331777, LOC106331830, LOC106332289, LOC106332367, LOC106332440, LOC106332505, LOC106334330, LOC106335518, LOC106335677, LOC106335678, LOC106336517, LOC106337812, LOC106339967, LOC106341123, LOC106341923, LOC106342223, LOC106343643, LOC106343841, TRNAT-CGU

Targets with a motif in a conserved element (320):
LOC106292707, LOC106293211, LOC106293325, LOC106293380, LOC106293687, LOC106293704, LOC106293928, LOC106293948, LOC106294157, LOC106294277, LOC106294343, LOC106294805, LOC106294986, LOC106295160, LOC106295279, LOC106295338, LOC106295429, LOC106295540, LOC106295618, LOC106295667, LOC106295763, LOC106295869, LOC106296038, LOC106296508, LOC106296518,
LOC106296597, LOC106296626, LOC106296684, LOC106296690, LOC106296880, LOC106297120, LOC106297532, LOC106297716, LOC106297947, LOC106298123, LOC106298286, LOC106298294, LOC106298679, LOC106298804, LOC106299024, LOC106299066, LOC106299095, LOC106299122, LOC106299129, LOC106299138, LOC106299161, LOC106299162, LOC106299279, LOC106299303, LOC106299870,
LOC106299943, LOC106300072, LOC106300243, LOC106300281, LOC106300326, LOC106300356, LOC106300475, LOC106300592, LOC106300668, LOC106300724, LOC106301231, LOC106301259, LOC106301393, LOC106301759, LOC106302182, LOC106302274, LOC106302316, LOC106302947, LOC106303244, LOC106303402, LOC106303484, LOC106303751, LOC106303813, LOC106303919, LOC106304015,
LOC106304072, LOC106304078, LOC106304518, LOC106304604, LOC106304852, LOC106304934, LOC106305040, LOC106305306, LOC106305681, LOC106305794, LOC106305957, LOC106306915, LOC106306954, LOC106307035, LOC106307037, LOC106307365, LOC106307731, LOC106307816, LOC106307888, LOC106307980, LOC106307987, LOC106308287, LOC106308323, LOC106308607, LOC106308777,
LOC106309067, LOC106309222, LOC106309317, LOC106309368, LOC106309418, LOC106309597, LOC106309855, LOC106310069, LOC106310109, LOC106310140, LOC106310658, LOC106310772, LOC106310995, LOC106311184, LOC106311192, LOC106311687, LOC106311702, LOC106311918, LOC106312036, LOC106312451, LOC106312580, LOC106312646, LOC106312649, LOC106312726, LOC106313004,
LOC106313017, LOC106313022, LOC106313165, LOC106313334, LOC106313960, LOC106314109, LOC106315233, LOC106315444, LOC106315503, LOC106315549, LOC106315820, LOC106315889, LOC106315938, LOC106316099, LOC106316320, LOC106316439, LOC106316606, LOC106316734, LOC106316891, LOC106316954, LOC106317064, LOC106317202, LOC106317283, LOC106317288, LOC106317373,
LOC106317472, LOC106318267, LOC106318384, LOC106318692, LOC106318739, LOC106318772, LOC106318934, LOC106318964, LOC106319339, LOC106319690, LOC106319857, LOC106319882, LOC106320099, LOC106320202, LOC106320220, LOC106320369, LOC106320409, LOC106320855, LOC106321165, LOC106322451, LOC106322461, LOC106322850, LOC106323027, LOC106323195, LOC106323429,
LOC106323696, LOC106323746, LOC106323879, LOC106323909, LOC106324302, LOC106324462, LOC106324667, LOC106324721, LOC106324879, LOC106325097, LOC106325514, LOC106325697, LOC106325780, LOC106325886, LOC106326164, LOC106326237, LOC106326329, LOC106326355, LOC106326778, LOC106326965, LOC106327151, LOC106327163, LOC106327247, LOC106327315, LOC106327584,
LOC106327844, LOC106327881, LOC106327933, LOC106327957, LOC106328282, LOC106328363, LOC106328517, LOC106328590, LOC106328732, LOC106328925, LOC106329335, LOC106329456, LOC106329677, LOC106329776, LOC106329975, LOC106330045, LOC106330251, LOC106330522, LOC106330880, LOC106331258, LOC106331418, LOC106331556, LOC106331798, LOC106332121, LOC106332270,
LOC106332642, LOC106332696, LOC106332710, LOC106332727, LOC106332735, LOC106332805, LOC106332979, LOC106333061, LOC106333366, LOC106333428, LOC106333557, LOC106333655, LOC106333666, LOC106334131, LOC106334179, LOC106334215, LOC106334353, LOC106334553, LOC106334567, LOC106334708, LOC106334804, LOC106334932, LOC106334934, LOC106335046, LOC106335131,
LOC106335327, LOC106335341, LOC106335616, LOC106335780, LOC106336023, LOC106336131, LOC106336153, LOC106336175, LOC106336315, LOC106336323, LOC106336458, LOC106336759, LOC106336938, LOC106337008, LOC106337147, LOC106337156, LOC106337189, LOC106337419, LOC106337786, LOC106337882, LOC106338184, LOC106338955, LOC106338960, LOC106338992, LOC106339084,
LOC106339283, LOC106339337, LOC106339597, LOC106339834, LOC106339847, LOC106340175, LOC106340189, LOC106340581, LOC106340734, LOC106340883, LOC106341148, LOC106341235, LOC106341243, LOC106341322, LOC106341405, LOC106341590, LOC106341910, LOC106341990, LOC106342311, LOC106342402, LOC106342482, LOC106342610, LOC106342655, LOC106342899, LOC106342938,
LOC106343322, LOC106343349, LOC106343479, LOC106343528, LOC106343559, LOC106343618, LOC106343844, LOC106343921, LOC106344041, LOC106344753, nad1, orf106a, orf123, TRNAD-GUC, TRNAE-UUC, TRNAF-GAA, TRNAK-UUU, TRNAQ-CUG, TRNAV-AAC, TRNAW-CCA

Regulon: LOC106320227 targets
Product: NAC domain-containing protein 69-like
